Malonyl-CoA biosynthesis in Pueribacillus theae

Class: Lipid metabolism. Proteins placed by automatic annotation (unreviewed entries).

Sub-pathway: malonyl-CoA from acetyl-CoA
Step 1 of 1: biotin carboxylase (EC 6.3.4.14). Genes: accC (DCC39_00195, A0A2U1K733), accC (DCC39_01835, A0A2U1K7L5)
  N(6)-biotinyl-L-lysyl-[protein] + hydrogencarbonate + ATP = N(6)-carboxybiotinyl-L-lysyl-[protein] + ADP + phosphate + H(+) [RHEA:13501]
Step 1 of 1: acetyl-CoA carboxytransferase (EC 2.1.3.15). Genes: accD (DCC39_09780, A0A2U1K0T2), accA (DCC39_09775, A0A2U1K1T0)
  N(6)-carboxybiotinyl-L-lysyl-[protein] + acetyl-CoA = N(6)-biotinyl-L-lysyl-[protein] + malonyl-CoA [RHEA:54728]
